UMP biosynthesis via de novo pathway in Pseudonocardia endophytica

Class: Pyrimidine metabolism. Proteins placed by automatic annotation (unreviewed entries).

Sub-pathway: (S)-dihydroorotate from bicarbonate
Step 1 of 3: carbamoyl-phosphate synthase (glutamine-hydrolyzing) (EC 6.3.5.5); glutaminase (EC 3.5.1.2). Genes: carA (EV378_6759, A0A4R1HNI1)
  hydrogencarbonate + L-glutamine + 2 ATP + H2O = carbamoyl phosphate + L-glutamate + 2 ADP + phosphate + 2 H(+) [RHEA:18633]
  L-glutamine + H2O = L-glutamate + NH4(+) [RHEA:15889]
Step 1 of 3: carbamoyl-phosphate synthase (glutamine-hydrolyzing) (EC 6.3.5.5); carbamoyl-phosphate synthase (ammonia) (EC 6.3.4.16). Genes: carB (EV378_6760, A0A4R1HYU5)
  hydrogencarbonate + L-glutamine + 2 ATP + H2O = carbamoyl phosphate + L-glutamate + 2 ADP + phosphate + 2 H(+) [RHEA:18633]
  hydrogencarbonate + NH4(+) + 2 ATP = carbamoyl phosphate + 2 ADP + phosphate + 2 H(+) [RHEA:18029]
Step 2 of 3: aspartate carbamoyltransferase (EC 2.1.3.2). Genes: pyrB (EV378_6757, A0A4R1HSC9)
  carbamoyl phosphate + L-aspartate = N-carbamoyl-L-aspartate + phosphate + H(+) [RHEA:20013]
Step 3 of 3: dihydroorotase (EC 3.5.2.3). Genes: pyrC (EV378_6758, A0A4R1HQJ1)
  (S)-dihydroorotate + H2O = N-carbamoyl-L-aspartate + H(+) [RHEA:24296]

Sub-pathway: orotate from (S)-dihydroorotate (quinone route)
Step 1 of 1: dihydroorotate dehydrogenase (quinone) (EC 1.3.5.2). Genes: pyrD (EV378_2873, A0A4R1I9R5)
  (S)-dihydroorotate + a quinone = orotate + a quinol [RHEA:30187]

Sub-pathway: UMP from orotate
Step 1 of 2: orotate phosphoribosyltransferase (EC 2.4.2.10). Genes: pyrE (EV378_3682, A0A4R1I1L0)
  orotidine 5'-phosphate + diphosphate = orotate + 5-phospho-alpha-D-ribose 1-diphosphate [RHEA:10380]
Step 2 of 2: orotidine-5'-phosphate decarboxylase (EC 4.1.1.23). Genes: EV378_6761 (A0A4R1HNR1)
  orotidine 5'-phosphate + H(+) = UMP + CO2 [RHEA:11596]
